One subsystem of EMBL GEMs Vibrio coralliilyticus OCN014, a genome-scale metabolic model of Vibrio coralliilyticus OCN014: 6 reactions and 10 genes.
The model file names no subsystems; reactions are grouped by the subsystem or pathway that their identifiers have in BiGG, VMH, KEGG or MetaCyc, so a group may be only a fragment of its pathway.

1. Glutaminase, EC 6.3.5.5
   L-Glutamine + H2O → L-Glutamate + Ammonium  (periplasm)
   Genes: ansA [WP_006959306_1]

2. Glutamine synthetase, EC 6.3.1.2
   ATP + L-Glutamate + Ammonium → ADP + L-Glutamine + H+ + Phosphate  (cytosol)
   Genes: glnA [WP_006957232_1]

3. Glutaminase, EC 6.3.5.5
   L-Glutamine + H2O → L-Glutamate + Ammonium  (cytosol)
   Genes: WP_019277252.1 or WP_038512186.1

4. Glutamate Decarboxylase, EC 4.1.1.15
   L-Glutamate + H+ → 4-Aminobutanoate + CO2  (cytosol)
   Genes: WP_038512582.1

5. Glutamate dehydrogenase  NAD, EC 1.4.1.4
   L-Glutamate + H2O + NAD+ → 2-Oxoglutarate + H+ + NADH + Ammonium  (cytosol)
   Genes: WP_038511588.1

6. Glutamate synthase (NADPH), EC 1.4.1.13
   2-Oxoglutarate + L-Glutamine + H+ + NADPH → 2 L-Glutamate + NADP+  (cytosol)
   Genes: (WP_038509777.1 and WP_038509779.1) or (WP_038509781.1 and WP_038509783.1)

Subsystem: Glutamate metabolism